# Teichoic acid biosynthesis - Arachidicoccus soli
KEGG pathway ark00552
Organism: Arachidicoccus soli (Prokaryotes > Bacteria > Bacteroidota > Arachidicoccus)
Derived from the reference map by orthology, which does not show that the pathway is active here.
Class: Metabolism > Glycan biosynthesis and metabolism

Teichoic acids (TAs) are a class of cell surface glycopolymers found in the cell wall of Gram-positive bacteria. They are anionic polymers consisting of glycerol phosphate (GroP) or ribitol phosphate (RboP) repeat units linked by phosphodiester bonds. There are two types of teichoic acids: wall teichoic acid (WTA), which is attached to peptidoglycan by a disaccharide linkage unit, and lipoteichoic acid (LTA), which is attached to the plasma membrane by the Glc-DAG anchor. The repat units of both WTA and LTA may further be modified by glycosyl residues and/or D-alanine esters, generating structural variations.

## Reactions
di-trans,poly-cis-Undecaprenyl diphosphate => di-trans,poly-cis-Undecaprenyl phosphate. di-trans,poly-cis-Undecaprenyl diphosphate + H2O <=> di-trans,poly-cis-Undecaprenyl phosphate + Orthophosphate (R05627, EC 3.6.1.27). Catalysed by undecaprenyl-diphosphatase: D6B99_12515.
UDP-N-acetyl-D-glucosamine + di-trans,poly-cis-Undecaprenyl phosphate => N-Acetyl-alpha-D-glucosaminyl-diphospho-ditrans,octacis-undecaprenol. UDP-N-acetyl-D-glucosamine + di-trans,poly-cis-Undecaprenyl phosphate <=> N-Acetyl-alpha-D-glucosaminyl-diphospho-ditrans,octacis-undecaprenol + UMP (R12859, EC 2.7.8.33). Catalysed by UDP-GlcNAc:undecaprenyl-phosphate/decaprenyl-phosphate GlcNAc-1-phosphate transferase: D6B99_13720.
